L-serine biosynthesis in Oceanomicrobium pacificus

Class: Amino-acid biosynthesis. Proteins placed by automatic annotation (unreviewed entries).

Sub-pathway: L-serine from 3-phospho-D-glycerate
Step 1 of 3: phosphoglycerate dehydrogenase (EC 1.1.1.95). Genes: GSH16_08700 (A0A6B0TNT1)
  (2R)-3-phosphoglycerate + NAD(+) = 3-phosphooxypyruvate + NADH + H(+) [RHEA:12641]
Step 2 of 3: phosphoserine transaminase (EC 2.6.1.52). Genes: GSH16_08695 (A0A6B0TUS0)
  O-phospho-L-serine + 2-oxoglutarate = 3-phosphooxypyruvate + L-glutamate [RHEA:14329]
  4-(phosphooxy)-L-threonine + 2-oxoglutarate = (R)-3-hydroxy-2-oxo-4-phosphooxybutanoate + L-glutamate [RHEA:16573]
Step 3 of 3: phosphoserine phosphatase (EC 3.1.3.3). Genes: serB (GSH16_11875, A0A6B0TQC2)
  O-phospho-D-serine + H2O = D-serine + phosphate [RHEA:24873]
  O-phospho-L-serine + H2O = L-serine + phosphate [RHEA:21208]
